Organism: Homo sapiens
Evidence: text mining, prediction, high-throughput screens or automatic expansion of pathway diagrams; not curated as such by hand

Text-mined or predicted regulation:
1. E2F4 (Transcription factor E2F4) regulates transcription of [this gene product] [HTRIdb, PAZAR, DoRothEA confidence D; PMID 17531812, 21247883]
2. Transcription factors without a cited paper, each regulates transcription of [this gene product]: CTCF, EGR1, ETS1, HNF4A, MITF, TFAP2C [PAZAR, DoRothEA confidence D]; ZNF639 [ReMap, DoRothEA confidence D]

Target: TSSK3
Identifier: Q96PN8
Protein name: Testis-specific serine/threonine-protein kinase 3